Mismatch repair - Actinoallomurus sp. NBC_01490
KEGG pathway actq03430
Organism: Actinoallomurus sp. NBC_01490 (Prokaryotes > Bacteria > Actinomycetota > Actinoallomurus)
Projected from a reference pathway through KEGG orthologs, so not all of it need apply to this organism.
Class: Genetic Information Processing > Replication and repair

Genes
* pcrA (OG417_06120): DNA helicase PcrA [K03657; EC 5.6.2.4]
* OG417_24975: UvrD-helicase domain-containing protein [K03657; EC 5.6.2.4]
* OG417_42175: ATP-dependent DNA helicase UvrD2 [K03657; EC 5.6.2.4]
* OG417_42365: ATP-dependent helicase [K03657; EC 5.6.2.4]
* xseA (OG417_43340): exodeoxyribonuclease VII large subunit [K03601; EC 3.1.11.6]
* OG417_43350: exodeoxyribonuclease VII small subunit [K03602; EC 3.1.11.6]
* OG417_01730: single-stranded DNA-binding protein [K03111]
* OG417_14330: single-stranded DNA-binding protein [K03111]
* OG417_27165: single-stranded DNA-binding protein [K03111]
* dnaE (OG417_20625): DNA polymerase III subunit alpha [K02337; EC 2.7.7.7]
* dnaE (OG417_48630): DNA polymerase III subunit alpha [K02337; EC 2.7.7.7]
* dnaN (OG417_01945): DNA polymerase III subunit beta [K02338; EC 2.7.7.7]
* OG417_01260: DNA polymerase III subunit gamma and tau [K02343; EC 2.7.7.7]
* holA (OG417_18150): DNA polymerase III subunit delta [K02340; EC 2.7.7.7]
* OG417_50370: DNA polymerase III subunit delta' [K02341; EC 2.7.7.7]
* OG417_07905: 3'-5' exonuclease [K02342; EC 2.7.7.7]
* OG417_19540: DEDD exonuclease domain-containing protein [K02342; EC 2.7.7.7]
* OG417_46505: exonuclease domain-containing protein [K02342; EC 2.7.7.7]
* ligA (OG417_16175): NAD-dependent DNA ligase LigA [K01972; EC 6.5.1.2]
* ligA (OG417_40635): NAD-dependent DNA ligase LigA [K01972; EC 6.5.1.2]
